superpathway of proto- and siroheme biosynthesis

Organism: Zea mays Oh43
Source: MaizeGDB_E2P2_Oh43 E2P2 pathway table (computationally predicted pathway/genome database)

Identifier: PWYQT-62
Pathway class: Heme Biosynthesis
Sub-pathways: siroheme biosynthesis; tetrapyrrole biosynthesis I (from glutamate)
Evidence in the reference record: experimental
References: PMID 9006913, 17416636, 8982084, 8953249, 15545265

Summary (from the reference record of this pathway):
General background: Heme (protoheme, heme b) is an iron-containing prosthetic group found in many essential proteins including cytochromes and heme-containing globins. It is a porphyrin member of the cyclic tetrapyrroles and biosynthesized as protoheme. Siroheme is an iron-containing isobacteriochlorin, and constitutes a modified tetrapyrrole similar in structure to both heme and chlorophyll. 

About the pathway: Siroheme biosynthesis starts by the same route as other tetrapyrroles, i.e. L-glutamate and branches out on the intermediate uroporphyrinogen-III. Methylation of uroporphyrinogen-III directs it toward siroheme biosynthesis, a heme-like prosthetic group that is found in only two but indispensable plant enzymes, sulfite and nitrite reductases [PMID 9006913]. On the other side decarboxylation of uroporphyrinogen-III results in heme b biosynthesis I (aerobic) [PMID 17416636].

A second branch point at protoporphyrin IX leads to heme biosynthesis. Two enzymes at that branchpoint, i.e. ferrochelatase [PMID 17416636] and Mg-chelatase decide whether protoporphyrin IX is channeled towards Mg-containing chlorophyllides or Fe-containing hemes.

Two more enzymes involved in the heme biosynthesis have been characterized in Arabidopsis thaliana so far. Coproporphyrinogen III oxidase, which forms protoporphyrinogen IX by oxidative decarboxylation and protoporphyrinogen oxidase generating protoporphyrin IX the aforementioned branchpoint compound of the pathway [PMID 8982084].

For siroheme synthesis, methylation occurs at positions 2 and 7, forming dihydrosirohydrochlorin (also known as precorrin-2) [PMID 8953249] [PMID 9006913].

The second step of the three step pathway to siroheme, the oxidation of precorrin-2 to sirohydrochlorin is catalyzed by precorrin-2 dehydrogenase, an enzyme that has not yet been characterized in plants. The final step, the chalation of ferrous iron to sirohydrochlorin forming siroheme is catalyzed by sirohydrochlorin ferrochelatase possessing an integral Fe-S center which has been discussed as indication to the close association with the metabolism of sulfur and iron [PMID 15545265].

Reactions in order:
[tetrapyrrole biosynthesis I (from glutamate)]
1. a tRNAglu + L-glutamate + ATP => an L-glutamyl-[tRNAGlu] + diphosphate + AMP (EC 6.1.1.17; GLURS-RXN)
   enzyme: glutamate--tRNA ligase, encoded by Zm00039ab003680, Zm00039ab156590, Zm00039ab213110, Zm00039ab216620, Zm00039ab234890, Zm00039ab271660, Zm00039ab410900
2. an L-glutamyl-[tRNAGlu] + NADPH + H+ => (S)-4-amino-5-oxopentanoate + NADP+ + a tRNAglu (EC 1.2.1.70; GLUTRNAREDUCT-RXN)
   enzyme: glutamyl-tRNA reductase, encoded by Zm00039ab045120, Zm00039ab225690, Zm00039ab441300
3. (S)-4-amino-5-oxopentanoate => 5-aminolevulinate (EC 5.4.3.8; GSAAMINOTRANS-RXN)
   enzyme: glutamate-1-semialdehyde 2,1-aminomutase, encoded by Zm00039ab297190
4. 2 5-aminolevulinate => H+ + 2 H2O + porphobilinogen (EC 4.2.1.24; PORPHOBILSYNTH-RXN)
   no enzyme is linked to this step in the database
5. 4 porphobilinogen + H2O => preuroporphyrinogen + 4 ammonium (EC 2.5.1.61; OHMETHYLBILANESYN-RXN)
   enzyme: hydroxymethylbilane synthase, encoded by Zm00039ab212130, Zm00039ab237620
6. preuroporphyrinogen => uroporphyrinogen-III + H2O (EC 4.2.1.75; UROGENIIISYN-RXN)
   enzyme: uroporphyrinogen-III synthase, encoded by Zm00039ab006810
[heme b biosynthesis I (aerobic)]
7. uroporphyrinogen-III + 4 H+ => coproporphyrinogen III + 4 CO2 (EC 4.1.1.37; UROGENDECARBOX-RXN)
   enzyme: uroporphyrinogen decarboxylase, encoded by Zm00039ab016610, Zm00039ab104140, Zm00039ab161440, Zm00039ab217450, Zm00039ab232860, Zm00039ab366340, Zm00039ab366350, Zm00039ab366400, Zm00039ab366410, Zm00039ab366450, Zm00039ab366460
8. coproporphyrinogen III + dioxygen + 2 H+ => protoporphyrinogen IX + 2 CO2 + 2 H2O (EC 1.3.3.3; RXN0-1461)
   enzyme: coproporphyrinogen oxidase, encoded by Zm00039ab071340, Zm00039ab440090
9. protoporphyrinogen IX + 3 dioxygen => protoporphyrin IX + 3 hydrogen peroxide (EC 1.3.3.4; PROTOPORGENOXI-RXN)
   enzyme: protoporphyrinogen oxidase, encoded by Zm00039ab079470, Zm00039ab130620, Zm00039ab339370
10. protoporphyrin IX + Fe2+ => protoheme + 2 H+ (EC 4.98.1.1; PROTOHEMEFERROCHELAT-RXN; location: periplasm (sensu Gram-negative Bacteria), cytosol)
   enzyme: protoporphyrin ferrochelatase, encoded by Zm00039ab097960, Zm00039ab234130, Zm00039ab249490
11. protoheme + (2E,6E)-farnesyl diphosphate + H2O => ferroheme o + diphosphate (EC 2.5.1.141; HEMEOSYN-RXN)
   enzyme: heme o synthase, encoded by Zm00039ab005750, Zm00039ab410390
[siroheme biosynthesis]
12. S-adenosyl-L-methionine + uroporphyrinogen-III => H+ + S-adenosyl-L-homocysteine + precorrin-1 (EC 2.1.1.107; UROPORIIIMETHYLTRANSA-RXN)
   no enzyme is linked to this step in the database
13. S-adenosyl-L-methionine + precorrin-1 => S-adenosyl-L-homocysteine + precorrin-2 (EC 2.1.1.107; RXN-8675)
   no enzyme is linked to this step in the database
14. precorrin-2 + NAD+ => 2 H+ + sirohydrochlorin + NADH (EC 1.3.1.76; DIMETHUROPORDEHYDROG-RXN)
   no enzyme is linked to this step in the database
15. sirohydrochlorin + Fe2+ => 2 H+ + siroheme (EC 4.99.1.4; SIROHEME-FERROCHELAT-RXN)
   enzyme: sirohydrochlorin ferrochelatase, encoded by Zm00039ab072980, Zm00039ab085670

Genes (37): Zm00039ab003680, Zm00039ab156590, Zm00039ab213110, Zm00039ab216620, Zm00039ab234890, Zm00039ab271660, Zm00039ab410900, Zm00039ab045120, Zm00039ab225690, Zm00039ab441300, Zm00039ab297190, Zm00039ab212130, Zm00039ab237620, Zm00039ab006810, Zm00039ab016610, Zm00039ab104140, Zm00039ab161440, Zm00039ab217450, Zm00039ab232860, Zm00039ab366340, Zm00039ab366350, Zm00039ab366400, Zm00039ab366410, Zm00039ab366450, Zm00039ab366460, Zm00039ab071340, Zm00039ab440090, Zm00039ab079470, Zm00039ab130620, Zm00039ab339370, Zm00039ab097960, Zm00039ab234130, Zm00039ab249490, Zm00039ab005750, Zm00039ab410390, Zm00039ab072980, Zm00039ab085670
